phosphatidylglycerol biosynthesis II (non-plastidic)

Organism: Panicum hallii
Source: PhalliiCyc enzyme list, placed on PMN pathways by enzyme name (computationally predicted pathway/genome database)

Identifier: PWY4FS-8
Pathway class: Phosphatidylglycerol Biosynthesis
Sub-pathways: CDP-diacylglycerol biosynthesis I
Evidence in the reference record: computational

Summary (from the reference record of this pathway):
The biosynthesis of phosphatidylglycerol occurs at three subcellular locations, chloroplast, mitochondrion and ER. The chloroplastidic pathway (phosphatidylglycerol biosynthesis I (plastidic)) utilizes acyl-ACP as the acyl-donor [PMID 16774646], whereas the non-chloroplastidic pathway (depicted here) uses acyl-CoA as the acyl-donor.

Steps:
[CDP-diacylglycerol biosynthesis I]
1. glycerone phosphate + NAD(P)H + H+ => sn-glycerol 3-phosphate + NAD(P)+ (EC 1.1.1.94; GLYC3PDEHYDROGBIOSYN-RXN)
   no enzyme is linked to this step in the database
2. an acyl-CoA + sn-glycerol 3-phosphate => a 2-lysophosphatidate + coenzyme A (EC 2.3.1.15; RXN-1381)
   enzyme: acyl-CoA:sn-glycerol-3-phosphate 1-O-acyltransferase, encoded by Pahal.9G368100, Pahal.3G253300, Pahal.5G085200, Pahal.5G234700, Pahal.5G399000, Pahal.3G258000, Pahal.9G386100, Pahal.3G377500, Pahal.3G462100, Pahal.8G259800, Pahal.9G022900, Pahal.6G024950, Pahal.9G592400, Pahal.9G097500, Pahal.6G188300, Pahal.1G010200, Pahal.2G395100, Pahal.9G252500, Pahal.5G431600
3. an acyl-CoA + a 2-lysophosphatidate => a phosphatidate + coenzyme A (EC 2.3.1.51; RXN-1623)
   enzyme: acyl-CoA:1-acyl-sn-glycerol-3-phosphate 2-O-acyltransferase, encoded by Pahal.5G133800, Pahal.7G298100, Pahal.3G223800, Pahal.3G446500, Pahal.8G242300, Pahal.2G335000, Pahal.9G205700
4. CTP + a phosphatidate + H+ => a CDP-diacylglycerol + diphosphate (EC 2.7.7.41; CDPDIGLYSYN-RXN)
   enzyme: CTP:phosphatidate cytidyltransferase, encoded by Pahal.5G152500, Pahal.8G204600, Pahal.2G226400, Pahal.1G022300
5. a CDP-diacylglycerol + sn-glycerol 3-phosphate => CMP + a phosphatidylglycerophosphate + H+ (EC 2.7.8.5; PHOSPHAGLYPSYN-RXN)
   enzyme: phosphatidylglycerophosphate synthase, encoded by Pahal.5G128600
6. a phosphatidylglycerophosphate + H2O => a phosphatidylglycerol + phosphate (EC 3.1.3.27; PGPPHOSPHA-RXN)
   enzyme: phosphatidylglycerophosphatase, encoded by Pahal.5G126100

Genes (32): Pahal.9G368100, Pahal.3G253300, Pahal.5G085200, Pahal.5G234700, Pahal.5G399000, Pahal.3G258000, Pahal.9G386100, Pahal.3G377500, Pahal.3G462100, Pahal.8G259800, Pahal.9G022900, Pahal.6G024950, Pahal.9G592400, Pahal.9G097500, Pahal.6G188300, Pahal.1G010200, Pahal.2G395100, Pahal.9G252500, Pahal.5G431600, Pahal.5G133800, Pahal.7G298100, Pahal.3G223800, Pahal.3G446500, Pahal.8G242300, Pahal.2G335000, Pahal.9G205700, Pahal.5G152500, Pahal.8G204600, Pahal.2G226400, Pahal.1G022300, Pahal.5G128600, Pahal.5G126100
